Glycine biosynthesis in Corynebacterium lowii

Class: Amino-acid biosynthesis. Proteins placed by automatic annotation (unreviewed entries).

Sub-pathway: glycine from L-serine
Step 1 of 1: glycine hydroxymethyltransferase (EC 2.1.2.1). Genes: glyA1 (Clow_01621, A0A0Q0U227)
  (6R)-5,10-methylene-5,6,7,8-tetrahydrofolate + glycine + H2O = (6S)-5,6,7,8-tetrahydrofolate + L-serine [RHEA:15481]
